Organism: Acidisarcina polymorpha. Proteins placed by automatic annotation (unreviewed entries).

Sub-pathway: ADP-L-glycero-beta-D-manno-heptose from D-glycero-beta-D-manno-heptose 7-phosphate
Step 3 of 4: D-glycero-beta-D-manno-heptose 1-phosphate adenylyltransferase (EC 2.7.7.70); D-glycero-beta-D-manno-heptose-7-phosphate kinase (EC 2.7.1.167). Genes: hldE (ACPOL_4149, A0A2Z5G4I0)
  D-glycero-beta-D-manno-heptose 1-phosphate + ATP + H(+) = ADP-D-glycero-beta-D-manno-heptose + diphosphate [RHEA:27465]
  D-glycero-beta-D-manno-heptose 7-phosphate + ATP = D-glycero-beta-D-manno-heptose 1,7-bisphosphate + ADP + H(+) [RHEA:27473]

Pathway: ADP-L-glycero-beta-D-manno-heptose biosynthesis (nucleotide-sugar biosynthesis) in Acidisarcina polymorpha.
